Organism: Flavobacterium rakeshii. Proteins placed by automatic annotation (unreviewed entries).

Sub-pathway: N(2)-acetyl-L-ornithine from L-glutamate
Step 2 of 4: acetylglutamate kinase (EC 2.7.2.8). Genes: argB (GN157_04765, A0A6N8H8W4)
  N-acetyl-L-glutamate + ATP = N-acetyl-L-glutamyl 5-phosphate + ADP [RHEA:14629]
Step 3 of 4: N-acetyl-gamma-glutamyl-phosphate reductase (EC 1.2.1.38). Genes: argC (GN157_04750, A0A6N8H923)
  N-acetyl-L-glutamate 5-semialdehyde + phosphate + NADP(+) = N-acetyl-L-glutamyl 5-phosphate + NADPH + H(+) [RHEA:21588]

Sub-pathway: carbamoyl phosphate from bicarbonate
Step 1 of 1: carbamoyl-phosphate synthase (glutamine-hydrolyzing) (EC 6.3.5.5). Genes: carA (GN157_08030, A0A6N8HEK5)
  hydrogencarbonate + L-glutamine + 2 ATP + H2O = carbamoyl phosphate + L-glutamate + 2 ADP + phosphate + 2 H(+) [RHEA:18633]
  L-glutamine + H2O = L-glutamate + NH4(+) [RHEA:15889]

Sub-pathway: L-arginine from L-ornithine and carbamoyl phosphate
Step 3 of 3: argininosuccinate lyase (EC 4.3.2.1). Genes: argH (GN157_04775, A0A6N8HCQ0)
  2-(N(omega)-L-arginino)succinate = fumarate + L-arginine [RHEA:24020]

Not placed at a step:
Member: N-succinylornithine carbamoyltransferase (EC 2.1.3.11). Genes: argF' (GN157_04760, A0A6N8HAN8)
  N(2)-succinyl-L-ornithine + carbamoyl phosphate = N(2)-succinyl-L-citrulline + phosphate + H(+) [RHEA:25884]
Other members. Genes: GN157_04745 (A0A6N8HAW5)

Pathway: L-arginine biosynthesis (amino-acid biosynthesis) in Flavobacterium rakeshii.
